7,8-dihydroneopterin triphosphate biosynthesis in Dictyostelium purpureum

Class: Cofactor biosynthesis. Proteins placed by automatic annotation (unreviewed entries).

Other members. Genes: DICPUDRAFT_158224 (F1A141)
